# Vancomycin resistance - Frederiksenia canicola
KEGG pathway fcl01502
Organism: Frederiksenia canicola (Prokaryotes > Bacteria > other Gammaproteobacteria > Frederiksenia)
Genes are placed on KEGG's reference pathway by orthology. The organism may not use every step.
Class: Human Diseases > Drug resistance: antimicrobial

## Genes
  A4G17_00355: D-alanine--D-alanine ligase [K01921; EC 6.3.2.4]
  A4G17_06160: alanine racemase [K01775; EC 5.1.1.1]
  murF (A4G17_00385): UDP-N-acetylmuramoyl-tripeptide--D-alanyl-D-alanine ligase [K01929; EC 6.3.2.10]
  A4G17_00380: phospho-N-acetylmuramoyl-pentapeptide-transferase [K01000; EC 2.7.8.13]
  A4G17_00365: undecaprenyldiphospho-muramoylpentapeptide beta-N-acetylglucosaminyltransferase [K02563; EC 2.4.1.227]
